Organism: Neotamlana sedimentorum. Proteins placed by automatic annotation (unreviewed entries).

Member: 6-carboxytetrahydropterin synthase (EC 4.1.2.50). Genes: PW52_08965 (A0A0D7WAZ5), PW52_02845 (A0A0D7WBV5)
  7,8-dihydroneopterin 3'-triphosphate + H2O = 6-carboxy-5,6,7,8-tetrahydropterin + triphosphate + acetaldehyde + 2 H(+) [RHEA:27966]
Member: 7-carboxy-7-deazaguanine synthase (EC 4.3.99.3). Genes: queE (PW52_09680, A0A0D7W878)
  6-carboxy-5,6,7,8-tetrahydropterin + H(+) = 7-carboxy-7-carbaguanine + NH4(+) [RHEA:27974]

Pathway: 7-cyano-7-deazaguanine biosynthesis (purine metabolism) in Neotamlana sedimentorum.
